Organism: Solanum tuberosum
Source: MapMan bin assignment (Mercator4 v7, UniTato)

2 (2):
Soltu.DM.02G021440, Soltu.DM.02G003670

Scaffold component *(FRIGIDA) (5):
- LOC102589537 (protein FRIGIDA-like)
- Soltu.DM.03G032150
- Soltu.DM.12G011280
- Sotub03g031370
- Sotub12g021300

Component *(FES1) (3):
Soltu.DM.03G001960, Soltu.DM.10G004990, Soltu.DM.12G013500

Component *(FLX) (2):
Soltu.DM.07G023240, Soltu.DM.09G013910

MapMan bin: Plant organogenesis > flower formation > floral transition regulation > FRI-C transcription effector complex
Identifier: 29.5.3.2
Parent bin: Plant organogenesis > flower formation > floral transition regulation
Child terms with annotated genes: 29 > 5 > 3 > 2 > 2 (2); Plant organogenesis > flower formation > floral transition regulation > FRI-C transcription effector complex > scaffold component *(FRIGIDA) (5); Plant organogenesis > flower formation > floral transition regulation > FRI-C transcription effector complex > component *(FES1) (3); Plant organogenesis > flower formation > floral transition regulation > FRI-C transcription effector complex > component *(FLX) (2)
